One subsystem of Gut microbiome atlas model msp_0459, a genome-scale metabolic model of unclassified Roseburia (metagenomic species pangenome msp_0459): 3 reactions.
The model file names no subsystems; reactions are grouped by the subsystem or pathway that their identifiers have in BiGG, VMH, KEGG or MetaCyc, so a group may be only a fragment of its pathway.

1. myo-Inositol 1-phosphate phosphahydrolase, EC 3.1.3.25
   H2O + Inositol 1-phosphate -> Phosphate + H+ + L-Inositol  (cytosol)

2. myo-Inositol 4-phosphate phosphahydrolase, EC 3.1.3.25
   H2O + Inositol 4-phosphate -> Phosphate + H+ + L-Inositol  (cytosol)

3. 2,4,6/3,5-Pentahydroxycyclohexanone hydro-lyase, EC 4.2.1.44
   2-Inosose -> H2O + DKDI  (cytosol)

Subsystem: Inositol phosphate metabolism